One subsystem of AGORA2 Parascardovia denticolens F0305, a genome-scale metabolic model of Parascardovia denticolens F0305, version 2.01: 6 reactions and 6 genes.
Reactions are grouped by the subsystem they have in other AGORA2 strains.

- H2O + Lactose -> D-Galactose + D-glucose in the cytoplasm. b-galactosidase (EC 3.2.1.23), encoded by HMPREF9017_RS06485 or HMPREF9017_RS05130.
- ATP + D-Galactose -> ADP + D-galactopyranose 1-phosphate + H+ in the cytoplasm. Galactokinase (EC 2.7.1.6), encoded by HMPREF9017_RS02255.
- D-galactopyranose 1-phosphate + H+ + UTP <-> Diphosphate + UDP-D-galactose(2-) in the cytoplasm. Galactose-1-Phosphate Uridylyltransferase (EC 2.7.7.10, 2.7.7.64), encoded by HMPREF9017_RS02250.
- UDPglucose <-> UDP-D-galactose(2-) in the cytoplasm. UDPglucose 4-Epimerase (EC 5.1.3.2), encoded by HMPREF9017_RS02535.
- D-galactopyranose 1-phosphate + UDPglucose <-> D-Glucose 1-phosphate + UDP-D-galactose(2-) in the cytoplasm. UDPglucose-Hexose-1-Phosphate Uridylyltransferase (EC 2.7.7.12), no gene assigned.
- D-Glucose 1-phosphate + H+ + UTP <-> Diphosphate + UDPglucose in the cytoplasm. UTP-Glucose-1-Phosphate Uridylyltransferase (EC 2.7.7.9), encoded by HMPREF9017_RS04225.

Genes: HMPREF9017_RS02255, HMPREF9017_RS02250, HMPREF9017_RS04225, HMPREF9017_RS06485, HMPREF9017_RS05130, HMPREF9017_RS02535

Subsystem: Galactose metabolism